IMP biosynthesis via de novo pathway in Salipiger pallidus

Class: Purine metabolism. Proteins placed by automatic annotation (unreviewed entries).

Sub-pathway: IMP from 5-formamido-1-(5-phospho-D-ribosyl)imidazole-4-carboxamide
Step 1 of 1: IMP cyclohydrolase (EC 3.5.4.10); phosphoribosylaminoimidazolecarboxamide formyltransferase (EC 2.1.2.3). Genes: purH (GCM10011415_11010, A0A8J2ZIB1)
  IMP + H2O = 5-formamido-1-(5-phospho-D-ribosyl)imidazole-4-carboxamide [RHEA:18445]
  (6R)-10-formyltetrahydrofolate + 5-amino-1-(5-phospho-beta-D-ribosyl)imidazole-4-carboxamide = 5-formamido-1-(5-phospho-D-ribosyl)imidazole-4-carboxamide + (6S)-5,6,7,8-tetrahydrofolate [RHEA:22192]

Sub-pathway: N(1)-(5-phospho-D-ribosyl)glycinamide from 5-phospho-alpha-D-ribose 1-diphosphate
Step 1 of 2: amidophosphoribosyltransferase (EC 2.4.2.14). Genes: purF (GCM10011415_03330, A0A8J3EFL1)
  5-phospho-beta-D-ribosylamine + L-glutamate + diphosphate = 5-phospho-alpha-D-ribose 1-diphosphate + L-glutamine + H2O [RHEA:14905]
Step 2 of 2: phosphoribosylamine--glycine ligase (EC 6.3.4.13). Genes: PurD (GCM10011415_06900, A0A8J2ZHH8)
  5-phospho-beta-D-ribosylamine + glycine + ATP = N(1)-(5-phospho-beta-D-ribosyl)glycinamide + ADP + phosphate + H(+) [RHEA:17453]

Sub-pathway: N(2)-formyl-N(1)-(5-phospho-D-ribosyl)glycinamide from N(1)-(5-phospho-D-ribosyl)glycinamide (10-formyl THF route)
Step 1 of 1: phosphoribosylglycinamide formyltransferase 1 (EC 2.1.2.2). Genes: purN (GCM10011415_25310, A0A8J2ZKF1)
  N(1)-(5-phospho-beta-D-ribosyl)glycinamide + (6R)-10-formyltetrahydrofolate = N(2)-formyl-N(1)-(5-phospho-beta-D-ribosyl)glycinamide + (6S)-5,6,7,8-tetrahydrofolate + H(+) [RHEA:15053]

Sub-pathway: 5-amino-1-(5-phospho-D-ribosyl)imidazole from N(2)-formyl-N(1)-(5-phospho-D-ribosyl)glycinamide
Step 1 of 2: phosphoribosylformylglycinamidine synthase (EC 6.3.5.3). Genes: purL (GCM10011415_01590, A0A8J2ZGD3), purS (GCM10011415_02550, A0A8J2ZGM2)
  N(2)-formyl-N(1)-(5-phospho-beta-D-ribosyl)glycinamide + L-glutamine + ATP + H2O = 2-formamido-N(1)-(5-O-phospho-beta-D-ribosyl)acetamidine + L-glutamate + ADP + phosphate + H(+) [RHEA:17129]
Step 1 of 2: phosphoribosylformylglycinamidine synthase (EC 6.3.5.3); glutaminase (EC 3.5.1.2). Genes: purQ (GCM10011415_02530, A0A8J3EEV5)
  N(2)-formyl-N(1)-(5-phospho-beta-D-ribosyl)glycinamide + L-glutamine + ATP + H2O = 2-formamido-N(1)-(5-O-phospho-beta-D-ribosyl)acetamidine + L-glutamate + ADP + phosphate + H(+) [RHEA:17129]
  L-glutamine + H2O = L-glutamate + NH4(+) [RHEA:15889]
Step 2 of 2: phosphoribosylformylglycinamidine cyclo-ligase (EC 6.3.3.1). Genes: purM (GCM10011415_25320, A0A8J2ZKH8)
  2-formamido-N(1)-(5-O-phospho-beta-D-ribosyl)acetamidine + ATP = 5-amino-1-(5-phospho-beta-D-ribosyl)imidazole + ADP + phosphate + H(+) [RHEA:23032]

Sub-pathway: 5-amino-1-(5-phospho-D-ribosyl)imidazole-4-carboxylate from 5-amino-1-(5-phospho-D-ribosyl)imidazole (N5-CAIR route)
Step 1 of 2: 5-(carboxyamino)imidazole ribonucleotide synthase (EC 6.3.4.18). Genes: purK (GCM10011415_19280, A0A8J2ZJJ9)
  5-amino-1-(5-phospho-beta-D-ribosyl)imidazole + hydrogencarbonate + ATP = 5-carboxyamino-1-(5-phospho-D-ribosyl)imidazole + ADP + phosphate + 2 H(+) [RHEA:19317]
Step 2 of 2: 5-(carboxyamino)imidazole ribonucleotide mutase (EC 5.4.99.18). Genes: purE (GCM10011415_19270, A0A8J2ZJA7)
  5-carboxyamino-1-(5-phospho-D-ribosyl)imidazole + H(+) = 5-amino-1-(5-phospho-D-ribosyl)imidazole-4-carboxylate [RHEA:13193]

Sub-pathway: 5-amino-1-(5-phospho-D-ribosyl)imidazole-4-carboxamide from 5-amino-1-(5-phospho-D-ribosyl)imidazole-4-carboxylate
Step 1 of 2: phosphoribosylaminoimidazolesuccinocarboxamide synthase (EC 6.3.2.6). Genes: purC (GCM10011415_02560, A0A8J3EER7)
  5-amino-1-(5-phospho-D-ribosyl)imidazole-4-carboxylate + L-aspartate + ATP = (2S)-2-[5-amino-1-(5-phospho-beta-D-ribosyl)imidazole-4-carboxamido]succinate + ADP + phosphate + 2 H(+) [RHEA:22628]
Step 2 of 2: adenylosuccinate lyase (EC 4.3.2.2). Genes: purB (GCM10011415_23880, A0A8J3EHH7)
  N(6)-(1,2-dicarboxyethyl)-AMP = fumarate + AMP [RHEA:16853]
  (2S)-2-[5-amino-1-(5-phospho-beta-D-ribosyl)imidazole-4-carboxamido]succinate = 5-amino-1-(5-phospho-beta-D-ribosyl)imidazole-4-carboxamide + fumarate [RHEA:23920]
